EMBL GEMs Treponema lecithinolyticum ATCC 700332: Nucleotide Salvage Pathway
Organism: Treponema lecithinolyticum ATCC 700332
91 reactions and 37 genes.
The model file names no subsystems; reactions are grouped by the subsystem or pathway that their identifiers have in BiGG, VMH, KEGG or MetaCyc, so a group may be only a fragment of its pathway.

1. 2',3'-cyclic-nucleotide phosphodiesterase (UMP) (periplasm), EC 3.1.4.16
   2',3'-Cyclic UMP + H2O → 3'-UMP + H+  (periplasm)
   Genes: HMPREF9193_RS02160 [WP_021686412_1]

2. 2',3'-cyclic-nucleotide phosphodiesterase (CMP) (periplasm), EC 3.1.4.16
   2',3'-Cyclic CMP + H2O → 3'-cmp + H+  (periplasm)
   Genes: HMPREF9193_RS02160 [WP_021686412_1]

3. 3'-nucleotidase (CMP) (periplasm), EC 3.1.3.6
   3'-cmp + H2O → Cytidine + Phosphate  (periplasm)
   Genes: HMPREF9193_RS02160 [WP_021686412_1]

4. 2',3'-cyclic-nucleotide phosphodiesterase (AMP) (periplasm), EC 3.1.4.16
   2',3'-Cyclic AMP + H2O → 3'-AMP + H+  (periplasm)
   Genes: HMPREF9193_RS02160 [WP_021686412_1]

5. 3'-nucleotidase (AMP) (periplasm), EC 3.1.3.6
   3'-AMP + H2O → Adenosine + Phosphate  (periplasm)
   Genes: HMPREF9193_RS02160 [WP_021686412_1]

6. 2',3'-cyclic-nucleotide phosphodiesterase (GMP) (periplasm), EC 3.1.4.16
   2',3'-Cyclic GMP + H2O → 3'-GMP + H+  (periplasm)
   Genes: HMPREF9193_RS02160 [WP_021686412_1]

7. 3'-nucleotidase (GMP) (periplasm), EC 3.1.3.6
   3'-GMP + H2O → Guanosine + Phosphate  (periplasm)
   Genes: HMPREF9193_RS02160 [WP_021686412_1]

8. Adenylate kinase, EC 2.7.4.3
   AMP + ATP ⇌ 2 ADP  (cytosol)
   Genes: HMPREF9193_RS10335 [WP_021688090_1]

9. Adentylate kinase (GTP), EC 2.7.4.4
   AMP + GTP ⇌ ADP + GDP  (cytosol)
   Genes: HMPREF9193_RS10335 [WP_021688090_1]

10. ATP amine hydrolysis (spontaneous), EC 3.5.4.18
   ATP + H+ + H2O → ITP + Ammonium  (cytosol)
   Genes: none (spontaneous)

11. Adentylate kinase (ITP)
   AMP + ITP ⇌ ADP + IDP  (cytosol)
   Genes: HMPREF9193_RS10335 [WP_021688090_1]

12. Nucleoside-triphosphatase (ITP), EC 3.6.1.5
   H2O + ITP → H+ + IDP + Phosphate  (cytosol)
   Genes: rsgA [WP_021687929_1]

13. Nucleoside triphosphate pyrophosphorylase (itp), EC 3.6.1.8
   H2O + ITP → H+ + IMP + Diphosphate  (cytosol)
   Genes: HMPREF9193_RS08145 [WP_021687634_1] or mazG [WP_051305979_1]

14. 5'-nucleotidase (IMP), EC 3.1.3.5
   H2O + IMP → Inosine + Phosphate  (cytosol)
   Genes: surE [WP_021687819_1]

15. Inosine hydrolase, EC 3.2.2.8
   H2O + Inosine → Hypoxanthine + D-Ribose  (cytosol)
   Genes: rihC [WP_021687962_1]

16. Hypoxanthine dehydrogenase, EC 1.17.1.4
   H2O + Hypoxanthine + NAD+ → H+ + NADH + Xanthine  (cytosol)
   Genes: WP_021687566.1 and HMPREF9193_RS07815 [WP_021687567_1] and HMPREF9193_RS07820 [WP_021687568_1]

17. Purine-nucleoside phosphorylase (Xanthosine), EC 2.4.2.1
   Phosphate + Xanthosine ⇌ Alpha-D-Ribose 1-phosphate + Xanthine  (cytosol)
   Genes: deoD [WP_021687835_1]

18. Purine-nucleoside phosphorylase (Adenosine), EC 2.4.2.1
   Adenosine + Phosphate ⇌ Adenine + Alpha-D-Ribose 1-phosphate  (cytosol)
   Genes: deoD [WP_021687835_1]

19. Adenine phosphoribosyltransferase, EC 2.4.2.8
   Adenine + 5-Phospho-alpha-D-ribose 1-diphosphate → AMP + Diphosphate  (cytosol)
   Genes: HMPREF9193_RS07575 [WP_021687518_1]

20. Purine-nucleoside phosphorylase (Deoxyadenosine), EC 2.4.2.1
   Deoxyadenosine + Phosphate ⇌ 2-Deoxy-D-ribose 1-phosphate + Adenine  (cytosol)
   Genes: deoD [WP_021687835_1]

21. Purine-nucleoside phosphorylase (Deoxyguanosine), EC 2.4.2.4
   Deoxyguanosine + Phosphate ⇌ 2-Deoxy-D-ribose 1-phosphate + Guanine  (cytosol)
   Genes: deoD [WP_021687835_1]

22. Purine-nucleoside phosphorylase (Deoxyinosine), EC 2.4.2.4
   Deoxyinosine + Phosphate ⇌ 2-Deoxy-D-ribose 1-phosphate + Hypoxanthine  (cytosol)
   Genes: deoD [WP_021687835_1]

23. Hypoxanthine phosphoribosyltransferase (Hypoxanthine), EC 2.4.2.8
   Hypoxanthine + 5-Phospho-alpha-D-ribose 1-diphosphate → IMP + Diphosphate  (cytosol)
   Genes: HMPREF9193_RS00625 [WP_021686094_1]

24. Purine-nucleoside phosphorylase (Inosine), EC 2.4.2.15
   Inosine + Phosphate ⇌ Hypoxanthine + Alpha-D-Ribose 1-phosphate  (cytosol)
   Genes: deoD [WP_021687835_1]

25. Purine-nucleoside phosphorylase (Guanosine), EC 2.4.2.15
   Guanosine + Phosphate ⇌ Guanine + Alpha-D-Ribose 1-phosphate  (cytosol)
   Genes: deoD [WP_021687835_1]

26. Guanine phosphoribosyltransferase, EC 2.4.2.8
   Guanine + 5-Phospho-alpha-D-ribose 1-diphosphate → GMP + Diphosphate  (cytosol)
   Genes: HMPREF9193_RS00625 [WP_021686094_1]

27. Guanylate kinase (GMP:ATP), EC 2.7.4.8
   ATP + GMP ⇌ ADP + GDP  (cytosol)

28. 5'-nucleotidase (GMP), EC 3.1.3.5
   GMP + H2O → Guanosine + Phosphate  (cytosol)
   Genes: HMPREF9193_RS02160 [WP_021686412_1] or surE [WP_021687819_1]

29. Pyrimidine-nucleoside phosphorylase (uracil), EC 2.4.2.3
   Phosphate + Uridine ⇌ Alpha-D-Ribose 1-phosphate + Uracil  (cytosol)
   Genes: udp [WP_021686262_1]

30. Uracil phosphoribosyltransferase, EC 2.4.2.9
   5-Phospho-alpha-D-ribose 1-diphosphate + Uracil → Diphosphate + UMP  (cytosol)
   Genes: HMPREF9193_RS00625 [WP_021686094_1] or HMPREF9193_RS05435 [WP_021687081_1]

31. 5'-nucleotidase (UMP), EC 3.1.3.5
   H2O + UMP → Phosphate + Uridine  (cytosol)
   Genes: HMPREF9193_RS02160 [WP_021686412_1] or WP_021687685.1 or surE [WP_021687819_1]

32. Uridine kinase  ATPUridine, EC 2.7.1.48
   ATP + Uridine → ADP + H+ + UMP  (cytosol)
   Genes: HMPREF9193_RS08455 [WP_021687699_1]

33. UMP kinase, EC 2.7.4.4
   ATP + UMP ⇌ ADP + UDP  (cytosol)
   Genes: cmk [WP_021687019_1] or pyrH [WP_021687211_1] or WP_021687719.1

34. Uridine kinase (GTP:Uridine), EC 2.7.1.48
   GTP + Uridine → GDP + H+ + UMP  (cytosol)
   Genes: HMPREF9193_RS08455 [WP_021687699_1]

35. Xanthine phosphoribosyltransferase, EC 2.4.2.8
   5-Phospho-alpha-D-ribose 1-diphosphate + Xanthine → Diphosphate + Xanthosine 5'-phosphate  (cytosol)
   Genes: HMPREF9193_RS00625 [WP_021686094_1]

36. 5'-nucleotidase (XMP), EC 3.1.3.5
   H2O + Xanthosine 5'-phosphate → Phosphate + Xanthosine  (cytosol)
   Genes: HMPREF9193_RS02160 [WP_021686412_1] or surE [WP_021687819_1]

37. Xanthosine hydrolase, EC 3.2.2.1
   H2O + Xanthosine → D-Ribose + Xanthine  (cytosol)
   Genes: rihC [WP_021687962_1]

38. Cytidylate kinase (CMP), EC 2.7.4.25
   ATP + CMP ⇌ ADP + CDP  (cytosol)
   Genes: cmk [WP_021687019_1] or WP_021687719.1

39. Nucleoside-diphosphate kinase (ATP:CDP), EC 2.7.4.6
   ATP + CDP ⇌ ADP + CTP  (cytosol)
   Genes: ndk [WP_021687613_1]

40. Nucleoside-triphosphatase (CTP), EC 3.6.1.5
   CTP + H2O → CDP + H+ + Phosphate  (cytosol)
   Genes: rsgA [WP_021687929_1]

41. Ribonucleoside-diphosphate reductase (CDP), EC 1.17.4.1
   CDP + Reduced thioredoxin → DCDP + H2O + Oxidized thioredoxin  (cytosol)
   Genes: trxA [WP_040847474_1] or (WP_021688012.1 and WP_084604399.1)

42. Cytidylate kinase (dCMP), EC 2.7.4.25
   ATP + DCMP ⇌ ADP + DCDP  (cytosol)
   Genes: cmk [WP_021687019_1] or WP_021687719.1

43. Nucleoside-diphosphate kinase (ATP:dCDP), EC 2.7.4.6
   ATP + DCDP ⇌ ADP + DCTP  (cytosol)
   Genes: ndk [WP_021687613_1]

44. Nucleoside triphosphate pyrophosphorylase (dctp), EC 3.6.1.65
   DCTP + H2O → DCMP + H+ + Diphosphate  (cytosol)
   Genes: mazG [WP_051305979_1]

45. 5'-nucleotidase (dCMP), EC 3.1.3.89
   DCMP + H2O → Deoxycytidine + Phosphate  (cytosol)
   Genes: HMPREF9193_RS02160 [WP_021686412_1] or surE [WP_021687819_1]

46. Deoxycytidine deaminase, EC 3.5.4.5
   Deoxycytidine + H+ + H2O → Deoxyuridine + Ammonium  (cytosol)
   Genes: HMPREF9193_RS01650 [WP_021686305_1]

47. Deoxyuridine kinase (ATP:Deoxyuridine), EC 2.7.1.21
   ATP + Deoxyuridine → ADP + DUMP + H+  (cytosol)

48. 5'-nucleotidase (dUMP), EC 3.1.3.89
   DUMP + H2O → Deoxyuridine + Phosphate  (cytosol)
   Genes: HMPREF9193_RS02160 [WP_021686412_1] or WP_021687685.1 or surE [WP_021687819_1]

49. Uridylate kinase (dUMP), EC 2.7.4.9
   ATP + DUMP ⇌ ADP + DUDP  (cytosol)
   Genes: pyrH [WP_021687211_1] or WP_021687719.1 or tmk [WP_040847125_1]

50. Nucleoside-diphosphate kinase (ATP:dUDP), EC 2.7.4.6
   ATP + DUDP ⇌ ADP + DUTP  (cytosol)
   Genes: ndk [WP_021687613_1]

51. DUTP diphosphatase, EC 3.6.1.23
   DUTP + H2O → DUMP + H+ + Diphosphate  (cytosol)
   Genes: dut [WP_084604395_1]

52. Nucleoside triphosphate pyrophosphorylase (ctp), EC 3.6.1.8
   CTP + H2O → CMP + H+ + Diphosphate  (cytosol)
   Genes: mazG [WP_051305979_1]

53. Ribonucleoside triphosphate reductase  CTP, EC 1.17.4.2
   CTP + Reduced thioredoxin → DCTP + H2O + Oxidized thioredoxin  (cytosol)
   Genes: HMPREF9193_RS09065 [WP_021687826_1]

54. Diguanylate cyclase
   2 GTP → 2 Diphosphate + Cyclic diguanosine monophosphate  (cytosol)
   Genes: HMPREF9193_RS10680 [WP_021686508_1] or HMPREF9193_RS05380 [WP_021687070_1] or HMPREF9193_RS05970 [WP_021687185_1] or WP_021687697.1 or HMPREF9193_RS09475 [WP_021687911_1]

55. GTP diphosphohydrolase, EC 3.6.1.5
   GTP + 2 H2O → GMP + 2 H+ + 2 Phosphate  (cytosol)
   Genes: WP_084604333.1

56. GTP amine hydrolysis (spontaneous)
   GTP + H+ + H2O → Ammonium + XTP  (cytosol)
   Genes: none (spontaneous)

57. Nucleoside triphosphate pyrophosphorylase (xtp), EC 3.6.1.66
   H2O + XTP → H+ + Diphosphate + Xanthosine 5'-phosphate  (cytosol)
   Genes: HMPREF9193_RS08145 [WP_021687634_1]

58. Linear diguanylate phosphodiesterase
   H2O + 5-Phosphoguanylyl(3->5)guanosine → 2 GMP + H+  (cytosol)

59. Nucleoside-diphosphate kinase (ATP:GDP), EC 2.7.4.6
   ATP + GDP ⇌ ADP + GTP  (cytosol)
   Genes: ndk [WP_021687613_1]

60. Nucleoside-diphosphate kinase (ATP:UDP), EC 2.7.4.6
   ATP + UDP ⇌ ADP + UTP  (cytosol)
   Genes: ndk [WP_021687613_1]

61. Nucleoside triphosphate pyrophosphorylase (utp), EC 3.6.1.8
   H2O + UTP → H+ + Diphosphate + UMP  (cytosol)
   Genes: mazG [WP_051305979_1]

62. Ribonucleoside triphosphate reductase  UTP, EC 1.17.4.2
   Reduced thioredoxin + UTP → DUTP + H2O + Oxidized thioredoxin  (cytosol)
   Genes: HMPREF9193_RS09065 [WP_021687826_1]

63. Nicotinate-nucleotide adenylyltransferase, EC 2.7.7.18
   ATP + H+ + Nicotinate D-ribonucleotide ⇌ Deamino-NAD+ + Diphosphate  (cytosol)
   Genes: nadD [WP_021687270_1]

64. 5'-nucleotidase (CMP), EC 3.1.3.91
   CMP + H2O → Cytidine + Phosphate  (cytosol)
   Genes: HMPREF9193_RS02160 [WP_021686412_1] or surE [WP_021687819_1]

65. Cytidine deaminase, EC 3.5.4.5
   Cytidine + H+ + H2O → Ammonium + Uridine  (cytosol)
   Genes: HMPREF9193_RS01650 [WP_021686305_1]

66. Cytidine kinase (GTP), EC 2.7.1.48
   Cytidine + GTP → CMP + GDP + H+  (cytosol)
   Genes: HMPREF9193_RS08455 [WP_021687699_1]

67. 5'-nucleotidase (AMP), EC 3.1.3.5
   AMP + H2O → Adenosine + Phosphate  (cytosol)
   Genes: HMPREF9193_RS02160 [WP_021686412_1] or surE [WP_021687819_1]

68. Adenosine deaminase, EC 3.5.4.4
   Adenosine + H+ + H2O → Inosine + Ammonium  (cytosol)
   Genes: HMPREF9193_RS02010 [WP_021686379_1]

69. Adenosine kinase, EC 2.7.1.74
   Adenosine + ATP → ADP + AMP + H+  (cytosol)
   Genes: HMPREF9193_RS10335 [WP_021688090_1]

70. Nucleoside-triphosphatase (GTP), EC 3.6.5.6
   GTP + H2O → GDP + H+ + Phosphate  (cytosol)
   Genes: rsgA [WP_021687929_1]

71. Nucleoside triphosphate pyrophosphorylase (gtp), EC 3.6.1.8
   GTP + H2O → GMP + H+ + Diphosphate  (cytosol)
   Genes: mazG [WP_051305979_1]

72. Nucleoside triphosphate pyrophosphorylase (atp), EC 3.6.1.8
   ATP + H2O → AMP + H+ + Diphosphate  (cytosol)
   Genes: mazG [WP_051305979_1]

73. Ribonucleoside-diphosphate reductase (ADP), EC 1.17.4.1
   ADP + Reduced thioredoxin → DADP + H2O + Oxidized thioredoxin  (cytosol)
   Genes: trxA [WP_040847474_1] or (WP_021688012.1 and WP_084604399.1)

74. Deoxyadenylate kinase, EC 2.7.4.3
   ATP + DAMP ⇌ ADP + DADP  (cytosol)
   Genes: HMPREF9193_RS00320 [WP_021686037_1] or HMPREF9193_RS10335 [WP_021688090_1]

75. Nucleoside-diphosphate kinase (ATP:dADP), EC 2.7.4.6
   ATP + DADP ⇌ ADP + DATP  (cytosol)
   Genes: ndk [WP_021687613_1]

76. Nucleoside triphosphate pyrophosphorylase (datp), EC 3.6.1.19
   DATP + H2O → DAMP + H+ + Diphosphate  (cytosol)
   Genes: mazG [WP_051305979_1]

77. 5'-nucleotidase (dAMP), EC 3.1.3.89
   DAMP + H2O → Deoxyadenosine + Phosphate  (cytosol)
   Genes: HMPREF9193_RS02160 [WP_021686412_1] or surE [WP_021687819_1]

78. Deoxyadenosine deaminase, EC 3.5.4.4
   Deoxyadenosine + H+ + H2O → Deoxyinosine + Ammonium  (cytosol)
   Genes: HMPREF9193_RS02010 [WP_021686379_1]

79. Ribonucleoside-diphosphate reductase (GDP), EC 1.17.4.1
   GDP + Reduced thioredoxin → DGDP + H2O + Oxidized thioredoxin  (cytosol)
   Genes: trxA [WP_040847474_1] or (WP_021688012.1 and WP_084604399.1)

80. Nucleoside-diphosphate kinase (ATP:dGDP), EC 2.7.4.6
   ATP + DGDP ⇌ ADP + DGTP  (cytosol)
   Genes: ndk [WP_021687613_1]

81. Nucleoside triphosphate pyrophosphorylase (dgtp), EC 3.6.1.19
   DGTP + H2O → DGMP + H+ + Diphosphate  (cytosol)
   Genes: mazG [WP_051305979_1]

82. 5'-nucleotidase (dGMP), EC 3.1.3.89
   DGMP + H2O → Deoxyguanosine + Phosphate  (cytosol)
   Genes: HMPREF9193_RS02160 [WP_021686412_1] or surE [WP_021687819_1]

83. Ribonucleoside-diphosphate reductase (UDP), EC 1.17.4.1
   Reduced thioredoxin + UDP → DUDP + H2O + Oxidized thioredoxin  (cytosol)
   Genes: trxA [WP_040847474_1] or (WP_021688012.1 and WP_084604399.1)

84. Ribonucleoside triphosphate reductase  ATP, EC 1.17.4.2
   ATP + Reduced thioredoxin → DATP + H2O + Oxidized thioredoxin  (cytosol)
   Genes: HMPREF9193_RS09065 [WP_021687826_1]

85. Ribonucleoside-triphosphate reductase (ATP) (flavodoxin)
   ATP + 2 Flavodoxin reduced + 2 H+ → DATP + 2 Flavodoxin semi oxidized + H2O  (cytosol)

86. Ribonucleoside triphosphate reductase  GTP, EC 1.17.4.2
   GTP + Reduced thioredoxin → DGTP + H2O + Oxidized thioredoxin  (cytosol)
   Genes: HMPREF9193_RS09065 [WP_021687826_1]

87. DTMP kinase, EC 2.7.4.9
   ATP + DTMP ⇌ ADP + DTDP  (cytosol)
   Genes: tmk [WP_040847125_1]

88. Nucleoside-diphosphate kinase (ATP:dTDP), EC 2.7.4.6
   ATP + DTDP ⇌ ADP + DTTP  (cytosol)
   Genes: ndk [WP_021687613_1]

89. Nucleoside triphosphate pyrophosphorylase (dttp), EC 3.6.1.19
   DTTP + H2O → DTMP + H+ + Diphosphate  (cytosol)
   Genes: mazG [WP_051305979_1]

90. 5'-nucleotidase (dTMP), EC 3.1.3.89
   DTMP + H2O → Phosphate + Thymidine  (cytosol)
   Genes: HMPREF9193_RS02160 [WP_021686412_1] or WP_021687685.1 or surE [WP_021687819_1]

91. Thymidine kinase (ATP:thymidine), EC 2.7.1.21
   ATP + Thymidine → ADP + DTMP + H+  (cytosol)
   Genes: tmk [WP_040847125_1]